A KEGG organism pathway
Organism: Pseudomonas versuta (Prokaryotes > Bacteria > other Gammaproteobacteria > Pseudomonas)
Genes are placed on KEGG's reference pathway by orthology. The organism may not use every step.

Reaction sequence 1
1. Oxaloacetate => Phosphoenolpyruvate. ATP + Oxaloacetate <=> ADP + Phosphoenolpyruvate + CO2 (R00341, EC 4.1.1.49). Catalysed by phosphoenolpyruvate carboxykinase (ATP): AOC04_18885.
2. Phosphoenolpyruvate <=> 2-Phospho-D-glycerate. 2-Phospho-D-glycerate <=> Phosphoenolpyruvate + H2O (R00658, EC 4.2.1.11). Catalysed by enolase 1/2/3: eno (AOC04_15055).
3. 2-Phospho-D-glycerate <=> 3-Phospho-D-glycerate (R01518, EC 5.4.2.12). Catalysed by 2,3-bisphosphoglycerate-independent phosphoglycerate mutase: AOC04_19025.
4. 3-Phospho-D-glycerate <=> 3-Phospho-D-glyceroyl phosphate. ATP + 3-Phospho-D-glycerate <=> ADP + 3-Phospho-D-glyceroyl phosphate (R01512, EC 2.7.2.3). Catalysed by phosphoglycerate kinase: AOC04_21850.
5. 3-Phospho-D-glyceroyl phosphate <=> D-Glyceraldehyde 3-phosphate. D-Glyceraldehyde 3-phosphate + Orthophosphate + NAD+ <=> 3-Phospho-D-glyceroyl phosphate + NADH + H+ (R01061, EC 1.2.1.12). Catalysed by glyceraldehyde 3-phosphate dehydrogenase (phosphorylating): AOC04_03805, gapA (AOC04_14750).
6. D-Glyceraldehyde 3-phosphate <=> Glycerone phosphate (R01015, EC 5.3.1.1). Catalysed by triosephosphate isomerase (TIM): AOC04_16800.
7. Glycerone phosphate + D-Glyceraldehyde 3-phosphate <=> D-Fructose 1,6-bisphosphate. D-Fructose 1,6-bisphosphate <=> Glycerone phosphate + D-Glyceraldehyde 3-phosphate (R01068, EC 4.1.2.13). Catalysed by fructose-bisphosphate aldolase, class II: AOC04_21860.
8. D-Fructose 1,6-bisphosphate => D-Fructose 6-phosphate. D-Fructose 1,6-bisphosphate + H2O <=> D-Fructose 6-phosphate + Orthophosphate (R00762, EC 3.1.3.11). Catalysed by fructose-1,6-bisphosphatase I: AOC04_18955.

Reaction sequence 2
1. Pyruvate + Thiamin diphosphate => 2-(alpha-Hydroxyethyl)thiamine diphosphate. Pyruvate + Thiamin diphosphate <=> 2-(alpha-Hydroxyethyl)thiamine diphosphate + CO2 (R00014, EC 1.2.4.1). Catalysed by pyruvate dehydrogenase E1 component: aceE (AOC04_18375).
2. 2-(alpha-Hydroxyethyl)thiamine diphosphate + Enzyme N6-(lipoyl)lysine <=> [Dihydrolipoyllysine-residue acetyltransferase] S-acetyldihydrolipoyllysine + Thiamin diphosphate (R03270, EC 1.2.4.1). Catalysed by pyruvate dehydrogenase E1 component: aceE.
3. [Dihydrolipoyllysine-residue acetyltransferase] S-acetyldihydrolipoyllysine <=> Acetyl-CoA + Enzyme N6-(dihydrolipoyl)lysine. Acetyl-CoA + Enzyme N6-(dihydrolipoyl)lysine <=> CoA + [Dihydrolipoyllysine-residue acetyltransferase] S-acetyldihydrolipoyllysine (R02569, EC 2.3.1.12). Catalysed by pyruvate dehydrogenase E2 component (dihydrolipoyllysine-residue acetyltransferase): AOC04_18380, AOC04_22965.
  Alternative to steps 1-3: Pyruvate => Acetyl-CoA. Pyruvate + CoA + NAD+ <=> Acetyl-CoA + CO2 + NADH + H+ (R00209, EC 1.2.1.104). Catalysed by pyruvate dehydrogenase E1 component: aceE; dihydrolipoyl dehydrogenase: AOC04_04470, AOC04_11820, AOC04_22970; pyruvate dehydrogenase E2 component (dihydrolipoyllysine-residue acetyltransferase): AOC04_18380, AOC04_22965.
4. Enzyme N6-(dihydrolipoyl)lysine <=> Enzyme N6-(lipoyl)lysine. Enzyme N6-(dihydrolipoyl)lysine + NAD+ <=> Enzyme N6-(lipoyl)lysine + NADH + H+ (R07618, EC 1.8.1.4). Catalysed by dihydrolipoyl dehydrogenase: AOC04_04470, AOC04_11820, AOC04_22970.

Reaction sequence 3 (genes listed for only part of it)
1. alpha-D-Glucose => alpha-D-Glucose 6-phosphate. ATP + alpha-D-Glucose <=> ADP + alpha-D-Glucose 6-phosphate (R01786, EC 2.7.1.2). Catalysed by glucokinase: AOC04_14740.
2. alpha-D-Glucose 6-phosphate <=> D-Fructose 6-phosphate (R13199, EC 5.3.1.9). Catalysed by glucose-6-phosphate isomerase: AOC04_16720; glucose-6-phosphate isomerase, archaeal: AOC04_06195.
3. D-Fructose 6-phosphate => D-Fructose 1,6-bisphosphate. Reaction R00756 or R05805. No gene is listed for this step.
4. D-Fructose 1,6-bisphosphate <=> Glycerone phosphate + D-Glyceraldehyde 3-phosphate. Reaction R01068 (AOC04_21860), as in step 7 of reaction sequence 1.
5. Glycerone phosphate <=> D-Glyceraldehyde 3-phosphate. Reaction R01015 (AOC04_16800), as in step 6 of reaction sequence 1.
6. D-Glyceraldehyde 3-phosphate <=> 3-Phospho-D-glyceroyl phosphate. Reaction R01061 (AOC04_03805, gapA), as in step 5 of reaction sequence 1.
7. 3-Phospho-D-glyceroyl phosphate <=> 3-Phospho-D-glycerate. Reaction R01512 (AOC04_21850), as in step 4 of reaction sequence 1.
8. 3-Phospho-D-glycerate <=> 2-Phospho-D-glycerate. Reaction R01518 (AOC04_19025), as in step 3 of reaction sequence 1.
9. 2-Phospho-D-glycerate <=> Phosphoenolpyruvate. Reaction R00658 (eno), as in step 2 of reaction sequence 1.
10. Phosphoenolpyruvate => Pyruvate. ATP + Pyruvate <=> ADP + Phosphoenolpyruvate (R00200, EC 2.7.1.40). Catalysed by pyruvate kinase: AOC04_02860.

Further reactions
  alpha-D-Glucose <=> beta-D-Glucose (R01602, EC 5.1.3.3). Catalysed by aldose 1-epimerase: AOC04_04510.
  beta-D-Glucose => beta-D-Glucose 6-phosphate. ATP + beta-D-Glucose <=> ADP + beta-D-Glucose 6-phosphate (R01600, EC 2.7.1.2). Catalysed by glucokinase: AOC04_14740.
  alpha-D-Glucose 6-phosphate <=> beta-D-Glucose 6-phosphate (R02739, EC 5.1.3.15, 5.3.1.9). Catalysed by glucose-6-phosphate 1-epimerase: AOC04_19905; glucose-6-phosphate isomerase: AOC04_16720; glucose-6-phosphate isomerase, archaeal: AOC04_06195.
  alpha-D-Glucose 6-phosphate <=> beta-D-Fructose 6-phosphate (R02740, EC 5.3.1.9). Catalysed by glucose-6-phosphate isomerase: AOC04_16720; glucose-6-phosphate isomerase, archaeal: AOC04_06195.
  Acetate => Acetyl-CoA. ATP + Acetate + CoA <=> AMP + Diphosphate + Acetyl-CoA (R00235, EC 6.2.1.1). Catalysed by acetyl-CoA synthetase: AOC04_06500, AOC04_14515.
  Acetaldehyde <=> Acetate. Acetaldehyde + NAD+ + H2O <=> Acetate + NADH + H+ (R00710, EC 1.2.1.3). Catalysed by aldehyde dehydrogenase (NAD+): AOC04_08350.
  Acetaldehyde <=> Acetate. Acetaldehyde + NADP+ + H2O <=> Acetate + NADPH + H+ (R00711, EC 1.2.1.-). Catalysed by aldehyde dehydrogenase: AOC04_23050.
  Ethanol <=> Acetaldehyde. Ethanol + NADP+ <=> Acetaldehyde + NADPH + H+ (R00746, EC 1.1.1.2). Catalysed by alcohol dehydrogenase (NADP+): AOC04_03240.
  Ethanol <=> Acetaldehyde. Ethanol + NAD+ <=> Acetaldehyde + NADH + H+ (R00754, EC 1.1.1.1). Catalysed by S-(hydroxymethyl)glutathione dehydrogenase / alcohol dehydrogenase: AOC04_15035; alcohol dehydrogenase: AOC04_14070.
  D-Glucose 1-phosphate <=> alpha-D-Glucose 6-phosphate (R00959, EC 5.4.2.2). Catalysed by phosphoglucomutase: AOC04_09190; phosphomannomutase / phosphoglucomutase: AOC04_20665.

Other genes on the map
  AOC04_21050: alcohol dehydrogenase [K06150; EC 1.1.99.3]

The pathway described above: Glycolysis / Gluconeogenesis - Pseudomonas versuta
KEGG pathway ppsy00010
Class: Metabolism > Carbohydrate metabolism

Modules complete in this genome
  Glycolysis, core module involving three-carbon compounds (M00002)
  Gluconeogenesis, oxaloacetate => fructose-6P (M00003)
  Pyruvate oxidation, pyruvate => acetyl-CoA (M00307)
